Peptidoglycan biosynthesis in Reinekea forsetii

Class: Cell wall biogenesis. Proteins placed by automatic annotation (unreviewed entries).

Member: D-alanine--D-alanine ligase (EC 6.3.2.4). Genes: ddl (REIFOR_02669, A0A2K8KSV8)
  2 D-alanine + ATP = D-alanyl-D-alanine + ADP + phosphate + H(+) [RHEA:11224]
Member: UDP-N-acetylmuramate dehydrogenase (EC 1.3.1.98). Genes: murB (REIFOR_01650, A0A2K8KPV5)
  UDP-N-acetyl-alpha-D-muramate + NADP(+) = UDP-N-acetyl-3-O-(1-carboxyvinyl)-alpha-D-glucosamine + NADPH + H(+) [RHEA:12248]
Member: glutamate racemase (EC 5.1.1.3). Genes: murI (REIFOR_02109, A0A2K8KR92)
  L-glutamate = D-glutamate [RHEA:12813]
Member: UDP-N-acetylmuramoyl-L-alanine--D-glutamate ligase (EC 6.3.2.9). Genes: murD (REIFOR_02673, A0A2K8KSV4)
  UDP-N-acetyl-alpha-D-muramoyl-L-alanine + D-glutamate + ATP = UDP-N-acetyl-alpha-D-muramoyl-L-alanyl-D-glutamate + ADP + phosphate + H(+) [RHEA:16429]
Member: UDP-N-acetylglucosamine 1-carboxyvinyltransferase (EC 2.5.1.7). Genes: murA (REIFOR_02382, A0A2K8KS06)
  phosphoenolpyruvate + UDP-N-acetyl-alpha-D-glucosamine = UDP-N-acetyl-3-O-(1-carboxyvinyl)-alpha-D-glucosamine + phosphate [RHEA:18681]
Member: UDP-N-acetylmuramate--L-alanine ligase (EC 6.3.2.8). Genes: murC (REIFOR_02670, A0A2K8KXT2)
  UDP-N-acetyl-alpha-D-muramate + L-alanine + ATP = UDP-N-acetyl-alpha-D-muramoyl-L-alanine + ADP + phosphate + H(+) [RHEA:23372]
Member: UDP-N-acetylmuramoyl-L-alanyl-D-glutamate--2,6-diaminopimelate ligase (EC 6.3.2.13). Genes: murE (REIFOR_02676, A0A2K8KSU0)
  UDP-N-acetyl-alpha-D-muramoyl-L-alanyl-D-glutamate + meso-2,6-diaminopimelate + ATP = UDP-N-acetyl-alpha-D-muramoyl-L-alanyl-gamma-D-glutamyl-meso-2,6-diaminopimelate + ADP + phosphate + H(+) [RHEA:23676]
Member: peptidoglycan glycosyltransferase (EC 2.4.99.28). Genes: REIFOR_00488 (A0A2K8KL38), REIFOR_00884 (A0A2K8KMY4), rodA (REIFOR_02639, A0A2K8KSS8), ftsW (REIFOR_02672, A0A2K8KZK5)
  [GlcNAc-(1->4)-Mur2Ac(oyl-L-Ala-gamma-D-Glu-L-Lys-D-Ala-D-Ala)](n)-di-trans,octa-cis-undecaprenyl diphosphate + beta-D-GlcNAc-(1->4)-Mur2Ac(oyl-L-Ala-gamma-D-Glu-L-Lys-D-Ala-D-Ala)-di-trans,octa-cis-undecaprenyl diphosphate = [GlcNAc-(1->4)-Mur2Ac(oyl-L-Ala-gamma-D-Glu-L-Lys-D-Ala-D-Ala)](n+1)-di-trans,octa-cis-undecaprenyl diphosphate + di-trans,octa-cis-undecaprenyl diphosphate + H(+) [RHEA:23708]
Member: UDP-N-acetylmuramoyl-tripeptide--D-alanyl-D-alanine ligase (EC 6.3.2.10). Genes: murF (REIFOR_02675, A0A2K8KUM8)
  D-alanyl-D-alanine + UDP-N-acetyl-alpha-D-muramoyl-L-alanyl-gamma-D-glutamyl-meso-2,6-diaminopimelate + ATP = UDP-N-acetyl-alpha-D-muramoyl-L-alanyl-gamma-D-glutamyl-meso-2,6-diaminopimeloyl-D-alanyl-D-alanine + ADP + phosphate + H(+) [RHEA:28374]
Member: phospho-N-acetylmuramoyl-pentapeptide-transferase (EC 2.7.8.13). Genes: mraY (REIFOR_02674, A0A2K8KSU6)
  UDP-N-acetyl-alpha-D-muramoyl-L-alanyl-gamma-D-glutamyl-meso-2,6-diaminopimeloyl-D-alanyl-D-alanine + di-trans,octa-cis-undecaprenyl phosphate = di-trans,octa-cis-undecaprenyl diphospho-N-acetyl-alpha-D-muramoyl-L-alanyl-D-glutamyl-meso-2,6-diaminopimeloyl-D-alanyl-D-alanine + UMP [RHEA:28386]
Member: undecaprenyldiphospho-muramoylpentapeptide beta-N-acetylglucosaminyltransferase (EC 2.4.1.227). Genes: murG (REIFOR_02671, A0A2K8KST1)
  di-trans,octa-cis-undecaprenyl diphospho-N-acetyl-alpha-D-muramoyl-L-alanyl-D-glutamyl-meso-2,6-diaminopimeloyl-D-alanyl-D-alanine + UDP-N-acetyl-alpha-D-glucosamine = di-trans,octa-cis-undecaprenyl diphospho-[N-acetyl-alpha-D-glucosaminyl-(1->4)]-N-acetyl-alpha-D-muramoyl-L-alanyl-D-glutamyl-meso-2,6-diaminopimeloyl-D-alanyl-D-alanine + UDP + H(+) [RHEA:31227]
Other members. Genes: murJ (REIFOR_00408, A0A2K8KKU5), REIFOR_02636 (A0A2K8KSQ1), ftsI (REIFOR_02677, A0A2K8KVK9), mrdA (REIFOR_02640, A0A2K8KXM9)
